# Amino sugar and nucleotide sugar metabolism - Zootoca vivipara (common lizard)
KEGG pathway zvi00520
Organism: Zootoca vivipara (common lizard) (Eukaryotes > Animals > Reptiles > Squamata)
Projected from a reference pathway through KEGG orthologs, so not all of it need apply to this organism.
Class: Metabolism > Glycan biosynthesis and metabolism

## UDP-GlcNAc biosynthesis, eukaryotes, Fru-6P => UDP-GlcNAc (module M00892, complete in this genome)
(1) D-Fructose 6-phosphate => D-Glucosamine 6-phosphate. L-Glutamine + D-Fructose 6-phosphate <=> L-Glutamate + D-Glucosamine 6-phosphate (R00768, EC 2.6.1.16). Catalysed by glutamine---fructose-6-phosphate transaminase (isomerizing): GFPT2 (118080396), GFPT1 (118086460).
(2) D-Glucosamine 6-phosphate => N-Acetyl-D-glucosamine 6-phosphate. Acetyl-CoA + D-Glucosamine 6-phosphate <=> CoA + N-Acetyl-D-glucosamine 6-phosphate (R02058, EC 2.3.1.4). Catalysed by glucosamine-phosphate N-acetyltransferase: GNPNAT1 (118076438).
(3) N-Acetyl-D-glucosamine 6-phosphate <=> N-Acetyl-alpha-D-glucosamine 1-phosphate (R08193, EC 5.4.2.3). Catalysed by phosphoacetylglucosamine mutase: PGM3 (118082294).
(4) N-Acetyl-alpha-D-glucosamine 1-phosphate => UDP-N-acetyl-alpha-D-glucosamine. UTP + N-Acetyl-alpha-D-glucosamine 1-phosphate <=> Diphosphate + UDP-N-acetyl-alpha-D-glucosamine (R00416, EC 2.7.7.23). Catalysed by UDP-N-acetylglucosamine/UDP-N-acetylgalactosamine diphosphorylase: UAP1L1 (118083882), UAP1 (118088569).

## UDP-Glc biosynthesis, Glc => UDP-Glc (module M00549, complete in this genome)
(1) alpha-D-Glucose => alpha-D-Glucose 6-phosphate. ATP + alpha-D-Glucose <=> ADP + alpha-D-Glucose 6-phosphate (R01786, EC 2.7.1.1, 2.7.1.2). Catalysed by hexokinase: HK3 (118080037), HK2 (118087010), HK1 (118096386), 118096387; glucokinase: GCK (118096834).
(2) alpha-D-Glucose 6-phosphate <=> D-Glucose 1-phosphate. D-Glucose 1-phosphate <=> alpha-D-Glucose 6-phosphate (R00959, EC 5.4.2.2). Catalysed by phosphoglucomutase: PGM1 (118088226); phosphoglucomutase / phosphopentomutase: PGM2 (118083726).
(3) D-Glucose 1-phosphate <=> UDP-glucose. UTP + D-Glucose 1-phosphate <=> Diphosphate + UDP-glucose (R00289, EC 2.7.7.9). Catalysed by UTP--glucose-1-phosphate uridylyltransferase: UGP2 (118082658).

## GDP-Man biosynthesis, Man => GDP-Man (module M01015, complete in this genome)
(1) D-Mannose => D-Mannose 6-phosphate. ATP + D-Mannose <=> ADP + D-Mannose 6-phosphate (R01326, EC 2.7.1.1). Catalysed by hexokinase: HK3, HK2, HK1, 118096387.
(2) D-Mannose 6-phosphate <=> D-Mannose 1-phosphate (R01818, EC 5.4.2.8). Catalysed by phosphomannomutase: PMM1 (118091392), PMM2 (118092640).
(3) D-Mannose 1-phosphate <=> GDP-mannose. GTP + D-Mannose 1-phosphate <=> Diphosphate + GDP-mannose (R00885, EC 2.7.7.13). Catalysed by mannose-1-phosphate guanylyltransferase: GMPPB (118080550), GMPPA (118090699).

## UDP-Gal biosynthesis, Gal => UDP-Gal (module M00554, complete in this genome)
(1) alpha-D-Galactose => alpha-D-Galactose 1-phosphate. ATP + alpha-D-Galactose <=> ADP + alpha-D-Galactose 1-phosphate (R01092, EC 2.7.1.6). Catalysed by galactokinase: GALK1 (118079843).
(2) alpha-D-Galactose 1-phosphate <=> UDP-alpha-D-galactose. UDP-glucose + alpha-D-Galactose 1-phosphate <=> D-Glucose 1-phosphate + UDP-alpha-D-galactose (R00955, EC 2.7.7.12). Catalysed by UDPglucose--hexose-1-phosphate uridylyltransferase: GALT (118077298).

## GDP-L-Fuc biosynthesis, L-Fuc => GDP-L-Fuc (module M01001, complete in this genome)
(1) L-Fucose => L-Fucose 1-phosphate. ATP + L-Fucose <=> ADP + L-Fucose 1-phosphate (R03161, EC 2.7.1.52). Catalysed by fucokinase: FCSK (118087179).
(2) L-Fucose 1-phosphate <=> GDP-L-fucose. GTP + L-Fucose 1-phosphate <=> Diphosphate + GDP-L-fucose (R01951, EC 2.7.7.30). Catalysed by fucose-1-phosphate guanylyltransferase: FPGT (118088797).

## UDP-Xyl/L-Ara biosynthesis, UDP-Glc => UDP-Xyl => UDP-L-Ala (module M00997, partly present)
(1) UDP-glucose => UDP-glucuronate. UDP-glucose + H2O + 2 NAD+ <=> UDP-glucuronate + 2 NADH + 2 H+ (R00286, EC 1.1.1.22). Catalysed by UDPglucose 6-dehydrogenase: UGDH (118083459).
(2) UDP-glucuronate => UDP-D-xylose. UDP-glucuronate <=> UDP-D-xylose + CO2 (R01384, EC 4.1.1.35). Catalysed by UDP-glucuronate decarboxylase: UXS1 (118084927).
(3) UDP-D-xylose <=> UDP-L-arabinose. Reaction R01473. No gene is listed for this step.

## Further reactions
- N-Acetyl-alpha-D-galactosamine 1-phosphate <=> UDP-N-acetyl-D-galactosamine. UTP + N-Acetyl-alpha-D-galactosamine 1-phosphate <=> Diphosphate + UDP-N-acetyl-D-galactosamine (R10183, EC 2.7.7.83). Catalysed by UDP-N-acetylglucosamine/UDP-N-acetylgalactosamine diphosphorylase: UAP1L1, UAP1.
- N-Acetyl-D-glucosamine => N-Acetyl-D-glucosamine 6-phosphate. ATP + N-Acetyl-D-glucosamine <=> ADP + N-Acetyl-D-glucosamine 6-phosphate (R01201, EC 2.7.1.59). Catalysed by N-acetylglucosamine kinase: NAGK (118079506).
- D-Fructose 6-phosphate <=> D-Mannose 6-phosphate. D-Mannose 6-phosphate <=> D-Fructose 6-phosphate (R00772, EC 5.3.1.8). Catalysed by mannose-6-phosphate isomerase: MPI (118083698).
- UDP-glucose <=> UDP-alpha-D-galactose (R00291, EC 5.1.3.2). Catalysed by UDP-glucose 4-epimerase: GALE (118087082).
- D-Glucosamine 6-phosphate => D-Fructose 6-phosphate. D-Glucosamine 6-phosphate + H2O <=> D-Fructose 6-phosphate + Ammonia (R00765, EC 3.5.99.6). Catalysed by glucosamine-6-phosphate deaminase: GNPDA1 (118080330), 118082848, GNPDA2 (118083837).
- Chitin => N-Acetyl-D-glucosamine. Chitin + H2O <=> N-Acetyl-D-glucosamine + Chitin (R01206, EC 3.2.1.14). Catalysed by chitinase: 118088437, 118088438, 118088439, 118088443, 118088444, 118088616, 118088822, 118088823, 118089228.
- N-Acetyl-D-glucosamine <=> N-Acetyl-D-mannosamine (R01207, EC 5.1.3.8). Catalysed by N-acylglucosamine 2-epimerase: RENBP (118097470).
- N-Acetyl-D-mannosamine => N-Acetyl-D-mannosamine 6-phosphate. ATP + N-Acetyl-D-mannosamine <=> ADP + N-Acetyl-D-mannosamine 6-phosphate (R02705, EC 2.7.1.60). Catalysed by bifunctional UDP-N-acetylglucosamine 2-epimerase / N-acetylmannosamine kinase: GNE (118097722).
- N-Acetyl-D-glucosamine 6-phosphate => D-Glucosamine 6-phosphate. N-Acetyl-D-glucosamine 6-phosphate + H2O <=> D-Glucosamine 6-phosphate + Acetate (R02059, EC 3.5.1.25). Catalysed by N-acetylglucosamine-6-phosphate deacetylase: AMDHD2 (118092575).
- D-Glucosamine => D-Glucosamine 6-phosphate. ATP + D-Glucosamine <=> ADP + D-Glucosamine 6-phosphate (R01961, EC 2.7.1.1). Catalysed by hexokinase: HK3, HK2, HK1, 118096387.
- Chitin => Chitobiose. Chitin + H2O <=> Chitobiose + Chitin (R02334, EC 3.2.1.14). Catalysed by chitinase: 118088437, 118088438, 118088439, 118088443, 118088444, 118088616, 118088822, 118088823, 118089228.
- Chitobiose => N-Acetyl-D-glucosamine. Chitobiose + H2O <=> 2 N-Acetyl-D-glucosamine (R00022, EC 3.2.1.52). Catalysed by hexosaminidase: HEXB (118076782), HEXA (118086435).
- alpha-D-Glucose 6-phosphate <=> beta-D-Fructose 6-phosphate (R02740, EC 5.3.1.9). Catalysed by glucose-6-phosphate isomerase: GPI (118086385).
- alpha-D-Glucose 6-phosphate <=> D-Fructose 6-phosphate (R13199, EC 5.3.1.9). Catalysed by glucose-6-phosphate isomerase: GPI.
- D-Fructose => D-Fructose 6-phosphate. ATP + D-Fructose <=> ADP + D-Fructose 6-phosphate (R00760, EC 2.7.1.1). Catalysed by hexokinase: HK3, HK2, HK1, 118096387.
- N-Acetyl-D-galactosamine => N-Acetyl-alpha-D-galactosamine 1-phosphate. N-Acetyl-D-galactosamine + ATP <=> N-Acetyl-alpha-D-galactosamine 1-phosphate + ADP (R08967, EC 2.7.1.157). Catalysed by N-acetylgalactosamine kinase: GALK2 (118092993).

## Modules complete in this genome
- UDP-Glc biosynthesis, Glc => UDP-Glc (M00549)
- UDP-Gal biosynthesis, Gal => UDP-Gal (M00554)
- UDP-GlcNAc biosynthesis, eukaryotes, Fru-6P => UDP-GlcNAc (M00892)
- UDP-GlcNAc biosynthesis, GlcNAc => UDP-GlcNAc (M01003)
- GDP-Man biosynthesis, Man => GDP-Man (M01015)
- GDP-L-Fuc biosynthesis, L-Fuc => GDP-L-Fuc (M01001)
- GDP-Man biosynthesis, Fru-6P => GDP-Man (M01000)
